One subsystem of EMBL GEMs Ottowia thiooxydans DSM 14619, a genome-scale metabolic model of Ottowia thiooxydans DSM 14619: 86 reactions and 7 genes.
The model file names no subsystems; reactions are grouped by the subsystem or pathway that their identifiers have in BiGG, VMH, KEGG or MetaCyc, so a group may be only a fragment of its pathway.

1. D Glycerate 2 phosphate transport via diffusion extracellular to periplasm
   D-Glycerate 2-phosphate [extracellular space] <=> D-Glycerate 2-phosphate [periplasm]
   Genes: WP_028602239.1

2. 3 hydroxyphenylacetic acid transport via diffusion extracellular to periplasm
   3 Hydroxyphenylacetic acid [extracellular space] <=> 3 Hydroxyphenylacetic acid [periplasm]
   Genes: WP_028602239.1 or WP_028604229.1

3. LalaDgluMdap (tripeptide) transport via diffusion (extracellular to periplasm)
   L-alanine-D-glutamate-meso-2,6-diaminoheptanedioate [extracellular space] <=> L-alanine-D-glutamate-meso-2,6-diaminoheptanedioate [periplasm]

4. 3 Phospho D glycerate transport via diffusion extracellular to periplasm
   3-Phospho-D-glycerate [extracellular space] <=> 3-Phospho-D-glycerate [periplasm]
   Genes: WP_028602239.1

5. Cisaconitat transport via diffusion extracellular to periplasm
   Cis-Aconitate [extracellular space] <=> Cis-Aconitate [periplasm]
   Genes: WP_028602239.1

6. Acetate transport via diffusion (extracellular to periplasm)
   Acetate [extracellular space] <=> Acetate [periplasm]
   Genes: WP_036595355.1 or WP_051237093.1

7. L-arginine transport via diffusion (extracellular to periplasm)
   L-Arginine [extracellular space] <=> L-Arginine [periplasm]

8. L-asparagine transport via diffusion (extracellular to periplasm)
   L-Asparagine [extracellular space] <=> L-Asparagine [periplasm]

9. Arsenite transport via diffusion (extracellular to periplasm)
   Arsenite [extracellular space] <=> Arsenite [periplasm]

10. Butanesulfonate transport via diffusion (extracellular to periplasm)
   Butanesulfonate [extracellular space] <=> Butanesulfonate [periplasm]
   Genes: WP_036595355.1 or WP_051237093.1

11. Butyrate transport via diffusion (extracellular to periplasm)
   Butyrate (n-C4:0) [extracellular space] <=> Butyrate (n-C4:0) [periplasm]
   Genes: WP_036595355.1 or WP_051237093.1

12. Calcium (Ca+2) transport via diffusion (extracellular to periplasm), EC 3.6.3.8
   Calcium [extracellular space] <=> Calcium [periplasm]
   Genes: WP_036595355.1 or WP_051237093.1

13. Cadmium (Cd+2) transport via diffusion (extracellular to periplasm)
   Cadmium [extracellular space] <=> Cadmium [periplasm]
   Genes: WP_036595355.1 or WP_051237093.1

14. Cellobiose transport transport via diffusion extracellular to periplasm
   Cellobiose [extracellular space] <=> Cellobiose [periplasm]
   Genes: WP_028602239.1 or WP_028604229.1

15. Cellobiose transport via permease
   Cellobiose [periplasm] => Cellobiose [cytosol]

16. Chloride (Cl-1) transport via diffusion (extracellular to periplasm)
   Chloride [extracellular space] <=> Chloride [periplasm]
   Genes: WP_036595355.1 or WP_051237093.1

17. CO2 transport via diffusion (extracellular to periplasm)
   CO2 [extracellular space] <=> CO2 [periplasm]
   Genes: WP_036595355.1 or WP_051237093.1

18. Cobalt (Co+2) transport via diffusion (extracellular to periplasm)
   Co2+ [extracellular space] <=> Co2+ [periplasm]
   Genes: WP_036595355.1 or WP_051237093.1

19. L-carnitine transport via diffusion (extracellular to periplasm)
   L-Carnitine [extracellular space] <=> L-Carnitine [periplasm]

20. Copper (Cu+2) transport via diffusion (extracellular to periplasm)
   Cu2+ [extracellular space] <=> Cu2+ [periplasm]
   Genes: WP_036595355.1 or WP_051237093.1

21. Copper (Cu+1) transport via diffusion (extracellular to periplasm)
   Cu+ [extracellular space] <=> Cu+ [periplasm]
   Genes: WP_036595355.1 or WP_051237093.1

22. Cyanate transport via diffusion (extracellular to periplasm)
   Cyanate [extracellular space] <=> Cyanate [periplasm]

23. D-arabinose transport via diffusion (extracellular to periplasm)
   D Arabinose [extracellular space] <=> D Arabinose [periplasm]
   Genes: WP_028602239.1 or WP_028604229.1

24. Decanoate transport via diffusion (extracellular to periplasm)
   Decanoate (n-C10:0) [extracellular space] <=> Decanoate (n-C10:0) [periplasm]

25. Deoxyribose transport via diffusion extracellular to periplasm
   Deoxyribose [extracellular space] <=> Deoxyribose [periplasm]
   Genes: WP_028602239.1

26. Ethanesulfonate transport via diffusion (extracellular to periplasm)
   Ethanesulfonate [extracellular space] <=> Ethanesulfonate [periplasm]
   Genes: WP_036595355.1 or WP_051237093.1

27. Ethanol transport via diffusion (extracellular to periplasm)
   Ethanol [extracellular space] <=> Ethanol [periplasm]
   Genes: WP_036595355.1 or WP_051237093.1

28. Iron (II) transport via diffusion (extracellular to periplasm)
   Fe2+ [extracellular space] <=> Fe2+ [periplasm]
   Genes: WP_036595355.1 or WP_051237093.1

29. Iron (III) transport via diffusion (extracellular to periplasm)
   Fe3+ [extracellular space] <=> Fe3+ [periplasm]
   Genes: WP_036595355.1 or WP_051237093.1

30. Formamide transport via diffusion extracellular to periplasm
   Formamide [extracellular space] <=> Formamide [periplasm]
   Genes: WP_028602239.1

31. Formate transport via diffusion (extracellular to periplasm)
   Formate [extracellular space] <=> Formate [periplasm]
   Genes: WP_036595355.1 or WP_051237093.1

32. Glycero-3-phosphocholine transport via diffusion (extracellular to periplasm)
   Sn-Glycero-3-phosphocholine [extracellular space] <=> Sn-Glycero-3-phosphocholine [periplasm]

33. Glycero-3-phosphoethanolamine transport via diffusion (extracellular to periplasm)
   Sn-Glycero-3-phosphoethanolamine [extracellular space] <=> Sn-Glycero-3-phosphoethanolamine [periplasm]

34. Glycero-3-phospho-1-inositol transport via diffusion (extracellular to periplasm)
   Sn-Glycero-3-phospho-1-inositol [extracellular space] <=> Sn-Glycero-3-phospho-1-inositol [periplasm]

35. Glycerophosphserine transport via diffusion (extracellular to periplasm)
   Glycerophosphoserine [extracellular space] <=> Glycerophosphoserine [periplasm]

36. D-galacturonate transport via diffusion (extracellular to periplasm)
   D-Galacturonate [extracellular space] <=> D-Galacturonate [periplasm]
   Genes: WP_036595355.1 or WP_051237093.1

37. D-gluconate transport via diffusion (extracellular to periplasm)
   D-Gluconate [extracellular space] <=> D-Gluconate [periplasm]

38. Glucose transport via diffusion (extracellular to periplasm)
   D-Glucose [extracellular space] <=> D-Glucose [periplasm]

39. D-glucuronat transport via diffusion (extracellular to periplasm)
   D-Glucuronate [extracellular space] <=> D-Glucuronate [periplasm]
   Genes: WP_036595355.1 or WP_051237093.1

40. Glycerol-2-phosphate transport via diffusion (extracellular to periplasm)
   Glycerol 2-phosphate [extracellular space] <=> Glycerol 2-phosphate [periplasm]

41. Glycerol transport via diffusion (extracellular to periplasm)
   Glycerol [extracellular space] <=> Glycerol [periplasm]
   Genes: WP_036595355.1 or WP_051237093.1

42. Glycine transport via diffusion (extracellular to periplasm)
   Glycine [extracellular space] <=> Glycine [periplasm]

43. Glutathione transport via diffusion (extracellular to periplasm)
   Reduced glutathione [extracellular space] <=> Reduced glutathione [periplasm]

44. H2O transport via diffusion (extracellular to periplasm)
   H2O [extracellular space] <=> H2O [periplasm]
   Genes: WP_028602756.1 or WP_028603740.1 or WP_036595355.1 or WP_051236498.1 or WP_051237093.1 (can also be spontaneous)

45. Hydrogen transport via diffusion (extracellular to periplasm)
   H2 [extracellular space] <=> H2 [periplasm]
   Genes: WP_036595355.1 or WP_051237093.1

46. L-histidine transport via diffusion (extracellular to periplasm)
   L-Histidine [extracellular space] <=> L-Histidine [periplasm]

47. Proton transport via diffusion (extracellular to periplasm)
   H+ [extracellular space] <=> H+ [periplasm]
   Genes: WP_036595355.1 or WP_051237093.1

48. Hypoxanthine transport via diffusion (extracellular to periplasm)
   Hypoxanthine [extracellular space] <=> Hypoxanthine [periplasm]
   Genes: WP_036595355.1 or WP_051237093.1

49. Citrate transport via diffusion extracellular to periplasm
   Isocitrate [extracellular space] <=> Isocitrate [periplasm]
   Genes: WP_028602239.1

50. L-isoleucine transport via diffusion (extracellular to periplasm)
   L-Isoleucine [extracellular space] <=> L-Isoleucine [periplasm]
   Genes: WP_036595355.1 or WP_051237093.1

51. Isethionate transport via diffusion (extracellular to periplasm)
   Isethionic acid [extracellular space] <=> Isethionic acid [periplasm]
   Genes: WP_036595355.1 or WP_051237093.1

52. Potassium transport via diffusion (extracellular to periplasm)
   Potassium [extracellular space] <=> Potassium [periplasm]
   Genes: WP_036595355.1 or WP_051237093.1

53. L-leucine transport via diffusion (extracellular to periplasm)
   L-Leucine [extracellular space] <=> L-Leucine [periplasm]
   Genes: WP_036595355.1 or WP_051237093.1

54. L-lysine transport via diffusion (extracellular to periplasm)
   L-Lysine [extracellular space] <=> L-Lysine [periplasm]
   Genes: WP_036595355.1 or WP_051237093.1

55. Melibiose transport via diffusion (extracellular to periplasm)
   Melibiose [extracellular space] <=> Melibiose [periplasm]

56. Methanol transport via diffusion (extracellular to periplasm)
   Methanol [extracellular space] <=> Methanol [periplasm]
   Genes: WP_036595355.1 or WP_051237093.1

57. L-methionine transport via diffusion (extracellular to periplasm)
   L-Methionine [extracellular space] <=> L-Methionine [periplasm]

58. Magnesium (Mg+2) transport via diffusion (extracellular to periplasm)
   Magnesium [extracellular space] <=> Magnesium [periplasm]
   Genes: WP_036595355.1 or WP_051237093.1

59. Manganese (Mn+2) transport via diffusion (extracellular to periplasm)
   Mn2+ [extracellular space] <=> Mn2+ [periplasm]
   Genes: WP_036595355.1 or WP_051237093.1

60. Molybdate transport via diffusion (extracellular to periplasm)
   Molybdate [extracellular space] <=> Molybdate [periplasm]
   Genes: WP_036595355.1 or WP_051237093.1

61. Methanesulfonate transport via diffusion (extracellular to periplasm)
   Methanesulfonate [extracellular space] <=> Methanesulfonate [periplasm]
   Genes: WP_036595355.1 or WP_051237093.1

62. Nitrious oxide transport via diffusion (extracellular to periplasm)
   Nitrous oxide [extracellular space] <=> Nitrous oxide [periplasm]

63. Sodium transport via diffusion (extracellular to periplasm)
   Sodium [extracellular space] <=> Sodium [periplasm]
   Genes: WP_036595355.1 or WP_051237093.1

64. Ammonia transport via diffusion (extracellular to periplasm)
   Ammonium [extracellular space] <=> Ammonium [periplasm]
   Genes: WP_036595355.1 or WP_051237093.1 (can also be spontaneous)

65. Nickel transport via diffusion (extracellular to periplasm)
   Nickel [extracellular space] <=> Nickel [periplasm]
   Genes: WP_036595355.1 or WP_051237093.1

66. Nitrite transport via diffusion (extracellular to periplasm)
   Nitrite [extracellular space] <=> Nitrite [periplasm]
   Genes: WP_036595355.1 or WP_051237093.1

67. Nitrate transport via diffusion (extracellular to periplasm)
   Nitrate [extracellular space] <=> Nitrate [periplasm]
   Genes: WP_036595355.1 or WP_051237093.1

68. Oxaloacetate transport via diffusion extracellular to periplasm, EC 5.3.2.2
   Oxaloacetate [extracellular space] <=> Oxaloacetate [periplasm]
   Genes: WP_028602239.1

69. Octanoate transport via diffusion (extracellular to periplasm)
   Octanoate (n-C8:0) [extracellular space] <=> Octanoate (n-C8:0) [periplasm]

70. Phosphate transport via diffusion (extracellular to periplasm)
   Phosphate [extracellular space] <=> Phosphate [periplasm]
   Genes: WP_036595355.1 or WP_051237093.1

71. Propionate transport via diffusion
   Propionate (n-C3:0) [extracellular space] <=> Propionate (n-C3:0) [periplasm]
   Genes: WP_036595355.1 or WP_051237093.1

72. L-Prolinylglycine transport via diffusion (extracellular to periplasm)
   L-Prolinylglycine [extracellular space] <=> L-Prolinylglycine [periplasm]

73. Putrescine transport via diffusion (extracellular to periplasm)
   Putrescine [extracellular space] <=> Putrescine [periplasm]

74. Pyruvate transport via diffusion (extracellular to periplasm)
   Pyruvate [extracellular space] <=> Pyruvate [periplasm]
   Genes: WP_036595355.1 or WP_051237093.1

75. Raffinose transport transport via diffusion extracellular to periplasm
   Raffinose [extracellular space] <=> Raffinose [periplasm]
   Genes: WP_028602239.1 or WP_028604229.1

76. Ribose transport via diffusion (extracellular to periplasm)
   D-Ribose [extracellular space] <=> D-Ribose [periplasm]

77. Sulfite transport via diffusion (extracellular to periplasm)
   Sulfite [extracellular space] <=> Sulfite [periplasm]
   Genes: WP_036595355.1 or WP_051237093.1

78. Sulfate transport via diffusion (extracellular to periplasm)
   Sulfate [extracellular space] <=> Sulfate [periplasm]
   Genes: WP_036595355.1 or WP_051237093.1

79. Sulfoaceate transport via diffusion (extracellular to periplasm)
   Sulfoacetate [extracellular space] <=> Sulfoacetate [periplasm]
   Genes: WP_036595355.1 or WP_051237093.1

80. Taurine transport via diffusion (extracellular to periplasm)
   Taurine [extracellular space] <=> Taurine [periplasm]
   Genes: WP_036595355.1 or WP_051237093.1

81. Tetrathionate transport via diffusion extracellular to periplasm
   Tetrathionate [extracellular space] <=> Tetrathionate [periplasm]
   Genes: WP_028602239.1

82. L-threonine transport via diffusion (extracellular to periplasm)
   L-Threonine [extracellular space] <=> L-Threonine [periplasm]

83. Thiosulfate transport via diffusion (extracellular to periplasm)
   Thiosulfate [extracellular space] <=> Thiosulfate [periplasm]
   Genes: WP_036595355.1 or WP_051237093.1

84. Uracil transport via diffusion (extracellular to periplasm)
   Uracil [extracellular space] <=> Uracil [periplasm]

85. L-valine transport via diffusion (extracellular to periplasm)
   L-Valine [extracellular space] <=> L-Valine [periplasm]
   Genes: WP_036595355.1 or WP_051237093.1

86. Zinc (Zn+2) transport via diffusion (extracellular to periplasm)
   Zinc [extracellular space] <=> Zinc [periplasm]
   Genes: WP_036595355.1 or WP_051237093.1

Subsystem: Transport, Outer Membrane Porin